L-arginine degradation via ADI pathway in Aliiroseovarius crassostreae

Class: Amino-acid degradation. Proteins placed by automatic annotation (unreviewed entries).

Sub-pathway: carbamoyl phosphate from L-arginine
Step 1 of 2: arginine deiminase (EC 3.5.3.6). Genes: arcA (AKJ29_00590, A0A0P7KH88)
  L-arginine + H2O = L-citrulline + NH4(+) [RHEA:19597]
